thiamine salvage III

Organism: Zea mays CML52
Source: MaizeGDB_E2P2_CML52 E2P2 pathway table (computationally predicted pathway/genome database)

Reaction steps:
1. thiamine + ATP => H+ + thiamine diphosphate + AMP (EC 2.7.6.2; THIAMIN-PYROPHOSPHOKINASE-RXN)
   enzyme: thiamine diphosphokinase, encoded by Zm00019ab126350, Zm00019ab135100, Zm00019ab273740, Zm00019ab297790

Genes (4): Zm00019ab126350, Zm00019ab135100, Zm00019ab273740, Zm00019ab297790

Identifier: PWY-6898
Synonyms: thiamin salvage III
Pathway class: Thiamine Diphosphate Salvage
Evidence in the reference record: computational
